Tryptophan metabolism in Elizabethkingia meningoseptica
Subsystem of 238.47 (emmamglass/ProbioticsAndWomensHealth), a genome-scale metabolic model of Elizabethkingia meningoseptica. It holds 7 reactions and 8 genes.
The model file names no subsystems; reactions are grouped by the subsystem or pathway that their identifiers have in BiGG, VMH, KEGG or MetaCyc, so a group may be only a fragment of its pathway.
Identifiers like emg:BBD33_12980 are KEGG genes, often of other species, which seem to stand in for this genome's matching genes.

- 2-Oxoadipate + NAD + CoA <=> NADH + CO2 + Glutaryl-CoA in the cytosol. 2-Oxoadipate Dehydrogenase Complex (EC 1.2.4.2, 1.8.1.4, 2.3.1.61), encoded by emg:BBD33_12980.
- Indole-3-acetamide + H2O => Indoleacetate + NH3 in the cytosol. Indole Acetamide Hydrolase (EC 3.5.1.4), encoded by lagg:B0E33_10030.
- Indoleacetaldehyde + H2O + NAD <=> NADH + 2 H+ + Indoleacetate in the cytosol. Indole-3-acetaldehyde:NAD+ oxidoreductase (EC 1.2.1.3), encoded by emg:BBD33_12290.
- o-Aminomuconate + H2O => 4-Oxalocrotonate + NH3 in the cytosol. 2-Aminomuconate Aminohydrolase (EC 3.5.99.5), encoded by pmex:H4W19_03330 or dih:G7047_08820.
- L-Tryptophan + H2O <=> indol + NH3 + Pyruvate in the cytosol. L-Tryptophan Indole-Lyase (Deaminating; Pyruvate-Forming) (EC 4.1.99.1), encoded by emg:BBD33_03180.
- 2 3-Hydroxyanthranilate + 4 O2 => 2 O2- + Cinnavalininate + 2 H2O2 + 2 H+ in the cytosol. Hydorogen-peroxide:hydrogen-peroxide oxidoreductase (EC 1.11.1.21, 1.11.1.6), encoded by emg:BBD33_13270 or emg:BBD33_04585.
- 5-Hydroxyindoleacetaldehyde + H2O + NAD <=> 5-Hydroxyindoleacetate + NADH + 2 H+ in the cytosol. 5-Hydroxyindoleacetaldehyde:NAD+ oxidoreductase (EC 1.2.1.3), encoded by emg:BBD33_12290.

Genes: emg:BBD33_12980, lagg:B0E33_10030, pmex:H4W19_03330, dih:G7047_08820, emg:BBD33_03180, emg:BBD33_13270, emg:BBD33_04585, emg:BBD33_12290